Glycogen biosynthesis in Planococcus massiliensis

Class: Glycan biosynthesis. Proteins placed by automatic annotation (unreviewed entries).

Member: glucose-1-phosphate adenylyltransferase (EC 2.7.7.27). Genes: glgC (BN1080_03217, A0A098EQX1)
  alpha-D-glucose 1-phosphate + ATP + H(+) = ADP-alpha-D-glucose + diphosphate [RHEA:12120]
Member: starch synthase (EC 2.4.1.21). Genes: glgA (BN1080_03215, A0A098EQY0)
  [(1->4)-alpha-D-glucosyl](n) + ADP-alpha-D-glucose = [(1->4)-alpha-D-glucosyl](n+1) + ADP + H(+) [RHEA:18189]
Other members. Genes: glgB (BN1080_03218, A0A098EPG7)
